# Cell cycle organisation > organelle division > plastid division > FtsZ ring placement > assembly factor (ARC3)

Organism: Daucus carota
Source: MapMan bin assignment (PLAZA 5.0)

Genes assigned to this bin (1):
- DCAR_030323

Identifier: 13.6.1.2.4
Parent bin: Cell cycle organisation > organelle division > plastid division > FtsZ ring placement
